Basal transcription factors - Paenibacillus dendritiformis
KEGG pathway pdy03022
Organism: Paenibacillus dendritiformis (Prokaryotes > Bacteria > Bacilli > Paenibacillus)
Genes are placed on KEGG's reference pathway by orthology. The organism may not use every step.
Only part of this genome's gene assignments is listed here.
Class: Genetic Information Processing > Transcription

[Genes]
  QJQ58_12270: helicase-associated domain-containing protein [K10843; EC 5.6.2.4]
  QJQ58_23765: ATP-dependent DNA helicase [K10844; EC 5.6.2.3]
